# Cytoskeleton organisation > microfilament network > myosin microfilament-based motor protein activities > myosin adaptor protein (MadA)

Organism: Zea mays
Source: MapMan bin assignment (PLAZA 5.0)

Genes assigned to this bin (5):
- LOC100275413 (uncharacterized LOC100275413)
- LOC100191331 (uncharacterized LOC100191331)
- LOC103630511 (uncharacterized LOC103630511)
- LOC103635799 (uncharacterized LOC103635799)
- LOC100276815 (uncharacterized LOC100276815)

Identifier: 20.2.4.4
Parent bin: Cytoskeleton organisation > microfilament network > myosin microfilament-based motor protein activities
